D-phenylglycine degradation in Hypericibacter adhaerens
Subsystem of Hypericibacter-adhaerens (paromita98/RECONSTRUCTION-OF-GENOME-SCALE-METABOLIC-MODEL), a genome-scale metabolic model of Hypericibacter adhaerens. It holds 9 reactions and 25 genes.

reaction | equation | compartment | EC | gene rule | PMID
benzoylformate carboxy-lyase (benzaldehyde-forming) | H+ + Benzoylformate -> CO2 + Benzaldehyde | cytosol | 4.1.1.7 | - | -
Benzaldehyde:NAD+ oxidoreductase | H2O + NAD + Benzaldehyde <-> 2 H+ + NADH + Benzoate | cytosol | 1.2.1.29 | NZ_CP042582_1_1089414_1090832 or NZ_CP042582_1_1991509_1992978 or NZ_CP042582_1_2425892_2427355 or NZ_CP042582_1_2951513_2950020 or NZ_CP042582_1_2965782_2967065 or NZ_CP042582_1_3060313_3058838 or NZ_CP042582_1_3361461_3360064 or NZ_CP042582_1_4032008_4030560 or NZ_CP042582_1_4076537_4075089 or NZ_CP042582_1_4664084_4662636 or NZ_CP042582_1_5062143_5063585 or NZ_CP042582_1_5118414_5119880 or NZ_CP042582_1_5321976_5320555 or NZ_CP042582_1_5355824_5357293 or NZ_CP042582_1_714596_713151 or NZ_CP042582_1_716219_714801 or NZ_CP042582_1_722173_720722 | -
D-4-Hydroxyphenylglycine:2-oxoglutarate aminotransferase | 2-Oxoglutarate + D-4-Hydroxyphenylglycine <-> L-Glutamate + 4-Hydroxybenzoylformate | cytosol | 2.6.1.72 | - | -
4-Hydroxybenzoylformate carboxy-lyase | H+ + 4-Hydroxybenzoylformate -> CO2 + p-Hydroxybenzaldehyde | cytosol | 4.1.1.7 | - | -
4-hydroxybenzaldehyde:NAD+ oxidoreductase | H2O + NAD + p-Hydroxybenzaldehyde <-> 2 H+ + NADH + 4-Hydroxybenzoate | cytosol | 1.2.1.28 | NZ_CP042582_1_1089426_1090826 or NZ_CP042582_1_1991509_1992978 or NZ_CP042582_1_2425901_2427379 or NZ_CP042582_1_2951459_2949939 or NZ_CP042582_1_2965602_2967047 or NZ_CP042582_1_3361467_3360052 or NZ_CP042582_1_4032008_4030560 or NZ_CP042582_1_4076537_4075089 or NZ_CP042582_1_5062158_5063603 or NZ_CP042582_1_5355824_5357293 or NZ_CP042582_1_714560_713142 or NZ_CP042582_1_716219_714801 | -
p-Methylbenzaldehyde:NADP+ oxidoreductase | H2O + NADP + p-Tolualdehyde <-> 2 H+ + NADPH + Toluate | cytosol | 1.2.1.28 | NZ_CP042582_1_1089426_1090826 or NZ_CP042582_1_1793928_1795355 or NZ_CP042582_1_1991509_1992978 or NZ_CP042582_1_2425901_2427379 or NZ_CP042582_1_2951459_2949939 or NZ_CP042582_1_2965602_2967047 or NZ_CP042582_1_4032008_4030560 or NZ_CP042582_1_5062158_5063603 or NZ_CP042582_1_5321976_5320555 or NZ_CP042582_1_722173_720722 | -
rxn03934 | H2O + NADP + o-Tolualdehyde <-> 2 H+ + NADPH + o-Toluate | cytosol | 1.2.1.28 | NZ_CP042582_1_1089426_1090826 or NZ_CP042582_1_1793928_1795355 or NZ_CP042582_1_1991509_1992978 or NZ_CP042582_1_2425901_2427379 or NZ_CP042582_1_2951459_2949939 or NZ_CP042582_1_2965602_2967047 or NZ_CP042582_1_4032008_4030560 or NZ_CP042582_1_5062158_5063603 or NZ_CP042582_1_5321976_5320555 or NZ_CP042582_1_722173_720722 | -
rxn03935 | H2O + NADP + m-Tolualdehyde <-> 2 H+ + NADPH + m-toluate | cytosol | 1.2.1.28 | NZ_CP042582_1_1089426_1090826 or NZ_CP042582_1_1793928_1795355 or NZ_CP042582_1_1991509_1992978 or NZ_CP042582_1_2425901_2427379 or NZ_CP042582_1_2951459_2949939 or NZ_CP042582_1_2965602_2967047 or NZ_CP042582_1_4032008_4030560 or NZ_CP042582_1_5062158_5063603 or NZ_CP042582_1_5321976_5320555 or NZ_CP042582_1_722173_720722 | -
3-hydroxybenzaldehyde:NAD+ oxidoreductase | H2O + NAD + 3-Hydroxybenzaldehyde <-> 2 H+ + NADH + 3-Hydroxybenzoate | cytosol | 1.2.1.28 | NZ_CP042582_1_1089426_1090826 or NZ_CP042582_1_1991509_1992978 or NZ_CP042582_1_2425901_2427379 or NZ_CP042582_1_2951459_2949939 or NZ_CP042582_1_2965602_2967047 or NZ_CP042582_1_3361467_3360052 or NZ_CP042582_1_4032008_4030560 or NZ_CP042582_1_4076537_4075089 or NZ_CP042582_1_5062158_5063603 or NZ_CP042582_1_5355824_5357293 or NZ_CP042582_1_714560_713142 or NZ_CP042582_1_716219_714801 | -